D-tagatose 6-phosphate degradation in [Clostridium] saccharolyticum WM1

Class: Carbohydrate metabolism. Proteins placed by automatic annotation (unreviewed entries).

Sub-pathway: D-glyceraldehyde 3-phosphate and glycerone phosphate from D-tagatose 6-phosphate
Step 1 of 2: tagatose-6-phosphate kinase (EC 2.7.1.144). Genes: Closa_3974 (D9R1G2), Closa_2440 (D9R4D9)
  D-tagatofuranose 6-phosphate + ATP = D-tagatofuranose 1,6-bisphosphate + ADP + H(+) [RHEA:12420]
